A KEGG organism pathway
Organism: Lentilactobacillus buchneri subsp. silagei CD034 (Prokaryotes > Bacteria > Bacilli > Lentilactobacillus)
Projected from a reference pathway through KEGG orthologs, so not all of it need apply to this organism.

[Reaction sequence 1]
Step 1: D-Glucuronate <=> D-Fructuronate (R01482, EC 5.3.1.12). Catalysed by glucuronate isomerase: uxaC (LBUCD034_2207).
Step 2: D-Fructuronate <=> D-Mannonate. D-Mannonate + NAD+ <=> D-Fructuronate + NADH + H+ (R02454, EC 1.1.1.57). Catalysed by fructuronate reductase: LBUCD034_2208.
Step 3: D-Mannonate <=> 2-Dehydro-3-deoxy-D-gluconate. D-Mannonate <=> 2-Dehydro-3-deoxy-D-gluconate + H2O (R05606, EC 4.2.1.8). Catalysed by mannonate dehydratase: uxuA (LBUCD034_0664).
Step 4: 2-Dehydro-3-deoxy-D-gluconate <=> 2-Dehydro-3-deoxy-6-phospho-D-gluconate. ATP + 2-Dehydro-3-deoxy-D-gluconate <=> ADP + 2-Dehydro-3-deoxy-6-phospho-D-gluconate (R01541, EC 2.7.1.45). Catalysed by 2-dehydro-3-deoxygluconokinase: kdgk1 (LBUCD034_0076), kdgk3 (LBUCD034_0665).
Step 5: 2-Dehydro-3-deoxy-6-phospho-D-gluconate <=> Pyruvate + D-Glyceraldehyde 3-phosphate. 2-Dehydro-3-deoxy-6-phospho-D-gluconate <=> D-Glyceraldehyde 3-phosphate + Pyruvate (R05605, EC 4.1.2.14). Catalysed by 2-dehydro-3-deoxyphosphogluconate aldolase / (4S)-4-hydroxy-2-oxoglutarate aldolase: eda (LBUCD034_0079).

[Further reactions]
beta-D-Glucuronoside => D-Glucuronate. H2O + beta-D-Glucuronoside <=> D-Glucuronate + Alcohol (R01478, EC 3.2.1.31). Catalysed by beta-glucuronidase: uida1 (LBUCD034_0248), uida3 (LBUCD034_1934).
D-Xylulose <=> D-Xylulose 5-phosphate. ATP + D-Xylulose <=> ADP + D-Xylulose 5-phosphate (R01639, EC 2.7.1.17). Catalysed by xylulokinase: xylB (LBUCD034_0430).
D-Glucose 1-phosphate => UDP-glucose. UTP + D-Glucose 1-phosphate <=> Diphosphate + UDP-glucose (R00289, EC 2.7.7.9). Catalysed by UTP--glucose-1-phosphate uridylyltransferase: galU (LBUCD034_1461), galU (LBUCD034_p0019).
D-Galacturonate <=> D-Tagaturonate (R01983, EC 5.3.1.12). Catalysed by glucuronate isomerase: uxaC.
D-Xylose <=> D-Xylulose (R01432, EC 5.3.1.5). Catalysed by xylose isomerase: xylA (LBUCD034_0429).
2-Dehydro-3-deoxy-D-gluconate <=> (4S)-4,6-Dihydroxy-2,5-dioxohexanoate. 2-Dehydro-3-deoxy-D-gluconate + NAD+ <=> (4S)-4,6-Dihydroxy-2,5-dioxohexanoate + NADH + H+ (R01542, EC 1.1.1.127). Catalysed by 2-dehydro-3-deoxy-D-gluconate 5-dehydrogenase: kduD (LBUCD034_0058), LBUCD034_2166.
D-Ribulose 5-phosphate <=> D-Xylulose 5-phosphate (R01529, EC 5.1.3.1). Catalysed by ribulose-phosphate 3-epimerase: rpe (LBUCD034_1264).
L-Arabinose <=> L-Ribulose (R01761, EC 5.3.1.4). Catalysed by L-arabinose isomerase: araA-C (LBUCD034_2028), araA (LBUCD034_2198).
L-Ribulose 5-phosphate <=> D-Xylulose 5-phosphate (R05850, EC 5.1.3.4). Catalysed by L-ribulose-5-phosphate 4-epimerase: araD (LBUCD034_0479).

The pathway described above: Pentose and glucuronate interconversions - Lentilactobacillus buchneri subsp. silagei CD034
KEGG pathway lbn00040
Class: Metabolism > Carbohydrate metabolism

[Modules complete in this genome]
Glucuronate degradation, glucuronate => pyruvate + glyceraldehyde-3P (M00061)
